Phosphatidylcholine biosynthesis in Exophiala oligosperma

Class: Phospholipid metabolism. Proteins placed by automatic annotation (unreviewed entries).

Member: phosphatidylethanolamine N-methyltransferase (EC 2.1.1.17). Genes: PV06_10931 (A0A0D2DM42)
  a 1,2-diacyl-sn-glycero-3-phosphoethanolamine + S-adenosyl-L-methionine = a 1,2-diacyl-sn-glycero-3-phospho-N-methylethanolamine + S-adenosyl-L-homocysteine + H(+) [RHEA:11164]
Member: phosphatidyl-N-methylethanolamine N-methyltransferase (EC 2.1.1.71). Genes: PV06_10038 (A0A0D2DQK2)
  a 1,2-diacyl-sn-glycero-3-phospho-N,N-dimethylethanolamine + S-adenosyl-L-methionine = a 1,2-diacyl-sn-glycero-3-phosphocholine + S-adenosyl-L-homocysteine + H(+) [RHEA:32739]
  a 1,2-diacyl-sn-glycero-3-phospho-N-methylethanolamine + S-adenosyl-L-methionine = a 1,2-diacyl-sn-glycero-3-phospho-N,N-dimethylethanolamine + S-adenosyl-L-homocysteine + H(+) [RHEA:32735]
